Organism: Rattus norvegicus (translated from human by orthology)
Evidence: text mining, prediction, high-throughput screens or automatic expansion of pathway diagrams; not curated as such by hand

Text-mined or predicted regulation:
1. Transcription factors without a cited paper, each regulates transcription of [this gene product]: A0A8I5ZMQ8, Foxa1, Hnf4a, Tfap2c [PAZAR, DoRothEA confidence D]; A0A8I6GBK7, Zfp1007l1, Zfp273l-ps1 [ReMap, DoRothEA confidence D]; Zfp263 [HOCOMOCO, JASPAR, PAZAR, DoRothEA confidence C]

Target: A6KA90
Identifier: A6KA90